# Retrograde endocannabinoid signaling - Vulpes lagopus (Arctic fox)
KEGG pathway vlg04723
Organism: Vulpes lagopus (Arctic fox) (Eukaryotes > Animals > Mammals > Carnivora)
Projected from a reference pathway through KEGG orthologs, so not all of it need apply to this organism.
Class: Organismal Systems > Nervous system

Endogenous cannabinoids (endocannabinoids) serve as retrograde messengers at synapses in various regions of the brain. The family of endocannabinoids includes at least five derivatives of arachidonic acid; the two best characterized are arachydonoyl ethanolamide (anandamide, AEA) and 2-arachydonoil glycerol (2AG). They are released from postsynaptic neurons upon postsynaptic depolarization and/or receptor activation. The released endocannabinoids then activate the CB1 receptors (CB1R) at presynaptic terminals and suppress the release of inhibitory transmitter GABA (depolarization-induced suppression of inhibition, DSI) or excitatory transmitter glutamate (depolarization-induced suppression of excitation, DSE) by inhibiting Ca2+ channels. Besides the well-known expression of the CB1R in the plasma membrane, this receptor is also present in mitochondrial membranes, where it reduces the mitochondrial respiration and contributes to DSI. Whereas DSI and DSE result in short-term synaptic plasticity, endocannabinoids also mediate long-term synaptic changes (eCB-LTD). Persistent activation of CB1 receptors over a period of minutes triggers eCB-LTD by a RIM1alpha-dependent mechanism.

[Interactions and regulation (reference wiring, genes placed by orthology)]
L-Glutamate activates GRIA1 group (GRIA1, GRIA2, GRIA3, GRIA4) and GRM1/GRM5.
GRM1/GRM5 activates GNAQ.
GNAQ activates PLCB2 group (PLCB2, PLCB1, PLCB4, PLCB3).
PLCB2 group activates Diacylglycerol.
Diacylglycerol activates PRKCA/PRKCB/PRKCG.
D-myo-Inositol 1,4,5-trisphosphate activates ITPR1/ITPR2/ITPR3.
Calcium cation activates PRKCA/PRKCB/PRKCG.
2-Arachidonoylglycerol activates CNR1.
CNR1 activates GNAI1 group (GNAI1, GNAI3, GNAI2, GNAO1, GNB1, GNB2, GNB3, GNB4, GNB5, GNG2, GNG3, GNG4, GNG5, GNG7, GNG8, GNG10, GNG11, GNG12, GNG14, GNG13, GNGT1, GNGT2, 121495222 [GNG5], 121494658 [GNG10]).
GNAI1 group activates KCNJ6/KCNJ9/KCNJ5 and MAPK1 group (MAPK1, MAPK3, MAPK8, MAPK10, MAPK9, MAPK14, MAPK13, MAPK11, MAPK12).
GNAI1 group inhibits CACNA1A/CACNA1B and ADCY1 group (ADCY1, ADCY2, ADCY3, ADCY4, ADCY5, ADCY6, ADCY7, ADCY8, ADCY9, 121492610 [ADCY1]).
Anandamide activates CNR1.
ADCY1 group activates 3',5'-Cyclic AMP.
3',5'-Cyclic AMP activates PRKACB/PRKACA.
2-Arachidonoylglycerol is linked to CNR1 (relation type not given).
CNR1 is linked to GNAI1 group (relation type not given).
GNAI1 group is linked to ADCY1 group (relation type not given).
ADCY1 group is linked to 3',5'-Cyclic AMP (relation type not given).
3',5'-Cyclic AMP is linked to PRKACB/PRKACA (relation type not given).
PRKACB/PRKACA inhibits ND1 group (ND1, ND2, ND3, ND4, ND4L, ND5, ND6, NDUFV1, NDUFV2, NDUFV3, NDUFA1, NDUFA2, NDUFA3, COXFA4, COXFA4L2, NDUFA5, NDUFA6, NDUFA7, NDUFA8, NDUFA9, NDUFA10, NDUFAB1, NDUFA11, NDUFA12, NDUFA13, NDUFB1, NDUFB2, NDUFB3, NDUFB4, NDUFB5, NDUFB6, NDUFB7, NDUFB8, NDUFB9, NDUFB10, NDUFB11, NDUFS1, NDUFS2, NDUFS3, NDUFS4, NDUFS5, NDUFS6, NDUFS7, NDUFS8, NDUFC1, NDUFC2, 121493526 [NDUFA1], 121488990 [NDUFA2], 121479013 [NDUFA2], 121495658 [NDUFA2], 121489210 [NDUFA3], 121488680 [NDUFA4], 121490077 [NDUFA4], 121477165 [NDUFA4], 121484898 [NDUFA4], 121490982 [NDUFA4], 121493054 [NDUFA4], 121494305 [NDUFA4], 121495247 [NDUFA4], 121480128 [NDUFAB1], 121486758 [NDUFB1], 121501157 [NDUFB1], 121494694 [NDUFB1], 121482582 [NDUFB2], 121486326 [NDUFS4], 121498612 [NDUFC1]).
Anandamide is linked to CNR1 (relation type not given).

[Genes]
SLC17A7 (121480840): vesicular glutamate transporter 1 [K12302]
SLC17A8 (121480932): vesicular glutamate transporter 3 [K12302]
SLC17A6 (121476360): vesicular glutamate transporter 2 [K12302]
GRIA1 (121488075): glutamate receptor 1 isoform X1 [K05197]
GRIA2 (121480895): glutamate receptor 2 isoform X1 [K05198]
GRIA3 (121482829): glutamate receptor 3 isoform X1 [K05199]
GRIA4 (121499629): glutamate receptor 4 isoform X1 [K05200]
CACNA1C (121479835): voltage-dependent L-type calcium channel subunit alpha-1C isoform X1 [K04850]
CACNA1D (121494863): voltage-dependent L-type calcium channel subunit alpha-1D isoform X1 [K04851]
CACNA1F (121483414): voltage-dependent L-type calcium channel subunit alpha-1F isoform X1 [K04853]
CACNA1S (121493117): voltage-dependent L-type calcium channel subunit alpha-1S isoform X1 [K04857]
GRM1 (121479810): metabotropic glutamate receptor 1 isoform X1 [K04603]
GRM5 (121475906): metabotropic glutamate receptor 5 isoform X1 [K04604]
GNAQ (121484745): guanine nucleotide-binding protein G(q) subunit alpha [K04634]
PLCB2 (121476506): 1-phosphatidylinositol 4,5-bisphosphate phosphodiesterase beta-2 isoform X1 [K05858; EC 3.1.4.11]
PLCB1 (121477755): 1-phosphatidylinositol 4,5-bisphosphate phosphodiesterase beta-1 isoform X1 [K05858; EC 3.1.4.11]
PLCB4 (121478236): 1-phosphatidylinositol 4,5-bisphosphate phosphodiesterase beta-4 isoform X1 [K05858; EC 3.1.4.11]
PLCB3 (121472045): 1-phosphatidylinositol 4,5-bisphosphate phosphodiesterase beta-3 [K05858; EC 3.1.4.11]
ITPR1 (121495032): inositol 1,4,5-trisphosphate receptor type 1 isoform X1 [K04958]
ITPR2 (121479635): inositol 1,4,5-trisphosphate receptor type 2 isoform X1 [K04959]
ITPR3 (121479576): inositol 1,4,5-trisphosphate receptor type 3 isoform X1 [K04960]
NAPEPLD (121501701): N-acyl-phosphatidylethanolamine-hydrolyzing phospholipase D isoform X1 [K13985; EC 3.1.4.54]
PRKCA (121473288): protein kinase C alpha type isoform X1 [K02677; EC 2.7.11.13]
PRKCB (121487652): protein kinase C beta type isoform X1 [K19662; EC 2.7.11.13]
PRKCG (121480810): protein kinase C gamma type [K19663; EC 2.7.11.13]
DAGLB (121486445): diacylglycerol lipase-beta isoform X1 [K13806; EC 3.1.1.116]
DAGLA (121501580): diacylglycerol lipase-alpha [K13806; EC 3.1.1.116]
PTGS2 (121497643): prostaglandin G/H synthase 2 [K11987; EC 1.14.99.1]
ABHD6 (121495020): monoacylglycerol lipase ABHD6 [K13700; EC 3.1.1.23]
121480974: fatty-acid amide hydrolase 1-like [K15528; EC 3.5.1.99]
121481474: fatty-acid amide hydrolase 1 [K15528; EC 3.5.1.99]
CNR1 (121492006): cannabinoid receptor 1 [K04277]
GNAI1 (121471255): guanine nucleotide-binding protein G(i) subunit alpha-1 [K04630]
GNAI3 (121487463): guanine nucleotide-binding protein G(i) subunit alpha-3 [K04630]
GNAI2 (121495419): guanine nucleotide-binding protein G(i) subunit alpha-2 [K04630]
GNAO1 (121496666): guanine nucleotide-binding protein G(o) subunit alpha isoform X1 [K04534]
GNB1 (121499545): guanine nucleotide-binding protein G(I)/G(S)/G(T) subunit beta-1 [K04536]
GNB2 (121486810): guanine nucleotide-binding protein G(I)/G(S)/G(T) subunit beta-2 [K04537]
GNB3 (121479877): guanine nucleotide-binding protein G(I)/G(S)/G(T) subunit beta-3 isoform X1 [K07825]
GNB4 (121477336): guanine nucleotide-binding protein subunit beta-4 [K04538]
GNB5 (121485344): guanine nucleotide-binding protein subunit beta-5 [K04539]
GNG2 (121493701): guanine nucleotide-binding protein G(I)/G(S)/G(O) subunit gamma-2 [K07826]
GNG3 (121501542): guanine nucleotide-binding protein G(I)/G(S)/G(O) subunit gamma-3 [K04540]
GNG4 (121486114): guanine nucleotide-binding protein G(I)/G(S)/G(O) subunit gamma-4 [K04541]
GNG5 (121488211): guanine nucleotide-binding protein G(I)/G(S)/G(O) subunit gamma-5 [K04542]
121495222: guanine nucleotide-binding protein G(I)/G(S)/G(O) subunit gamma-5-like [K04542]
GNG7 (121495300): guanine nucleotide-binding protein G(I)/G(S)/G(O) subunit gamma-7 [K04543]
GNG8 (121485331): guanine nucleotide-binding protein G(I)/G(S)/G(O) subunit gamma-8 [K04544]
121494658: LOW QUALITY PROTEIN: guanine nucleotide-binding protein G(I)/G(S)/G(O) subunit gamma-10-like [K04545]
GNG10 (121494721): guanine nucleotide-binding protein G(I)/G(S)/G(O) subunit gamma-10 [K04545]
GNG11 (121475018): guanine nucleotide-binding protein G(I)/G(S)/G(O) subunit gamma-11 [K04546]
GNG12 (121486284): guanine nucleotide-binding protein G(I)/G(S)/G(O) subunit gamma-12 [K04347]
GNG14 (121495892): putative guanine nucleotide-binding protein G(I)/G(S)/G(O) subunit gamma-14 [K04347]
GNG13 (121488182): guanine nucleotide-binding protein G(I)/G(S)/G(O) subunit gamma-13 isoform X1 [K04547]
GNGT1 (121475019): guanine nucleotide-binding protein G(T) subunit gamma-T1 [K04548]
GNGT2 (121473395): guanine nucleotide-binding protein G(I)/G(S)/G(O) subunit gamma-T2 [K04549]
KCNJ6 (121479530): G protein-activated inward rectifier potassium channel 2 isoform X1 [K05000]
KCNJ9 (121501489): G protein-activated inward rectifier potassium channel 3 [K05002]
KCNJ5 (121500753): G protein-activated inward rectifier potassium channel 4 [K04999]
CACNA1A (121495291): voltage-dependent P/Q-type calcium channel subunit alpha-1A isoform X1 [K04344]
CACNA1B (121473438): voltage-dependent N-type calcium channel subunit alpha-1B isoform X1 [K04849]
MAPK1 (121475510): mitogen-activated protein kinase 1 [K04371; EC 2.7.11.24]
MAPK3 (121486545): mitogen-activated protein kinase 3 [K04371; EC 2.7.11.24]
MAPK8 (121482830): mitogen-activated protein kinase 8 isoform X1 [K04440; EC 2.7.11.24]
MAPK10 (121493739): mitogen-activated protein kinase 10 isoform X1 [K04440; EC 2.7.11.24]
MAPK9 (121494640): mitogen-activated protein kinase 9 isoform X1 [K04440; EC 2.7.11.24]
MAPK14 (121482054): mitogen-activated protein kinase 14 isoform X1 [K04441; EC 2.7.11.24]
MAPK13 (121485950): mitogen-activated protein kinase 13 isoform X1 [K04441; EC 2.7.11.24]
MAPK11 (121491672): mitogen-activated protein kinase 11 isoform X1 [K04441; EC 2.7.11.24]
MAPK12 (121491673): mitogen-activated protein kinase 12 isoform X1 [K04441; EC 2.7.11.24]
ADCY1 (121490100): adenylate cyclase type 1 [K08041; EC 4.6.1.1]
121492610: LOW QUALITY PROTEIN: adenylate cyclase type 1-like [K08041; EC 4.6.1.1]
ADCY2 (121477531): adenylate cyclase type 2 [K08042; EC 4.6.1.1]
ADCY3 (121491160): adenylate cyclase type 3 [K08043; EC 4.6.1.1]
ADCY4 (121493259): adenylate cyclase type 4 isoform X1 [K08044; EC 4.6.1.1]
ADCY5 (121501047): adenylate cyclase type 5 isoform X1 [K08045; EC 4.6.1.1]
ADCY6 (121479760): adenylate cyclase type 6 isoform X1 [K08046; EC 4.6.1.1]
ADCY7 (121497930): adenylate cyclase type 7 isoform X1 [K08047; EC 4.6.1.1]
ADCY8 (121498514): adenylate cyclase type 8 isoform X1 [K08048; EC 4.6.1.1]
ADCY9 (121486234): adenylate cyclase type 9 [K08049; EC 4.6.1.1]
PRKACB (121486651): cAMP-dependent protein kinase catalytic subunit beta isoform X1 [K04345; EC 2.7.11.11]
PRKACA (121495416): cAMP-dependent protein kinase catalytic subunit alpha [K04345; EC 2.7.11.11]
MGLL (121494710): monoglyceride lipase isoform X1 [K01054; EC 3.1.1.23]
ND1 (23629759): NADH dehydrogenase subunit 1 [K03878; EC 7.1.1.2]
ND2 (23629747): NADH dehydrogenase subunit 2 [K03879; EC 7.1.1.2]
ND3 (23629753): NADH dehydrogenase subunit 3 [K03880; EC 7.1.1.2]
ND4 (23629755): NADH dehydrogenase subunit 4 [K03881; EC 7.1.1.2]
ND4L (23629754): NADH dehydrogenase subunit 4L [K03882; EC 7.1.1.2]
ND5 (23629756): NADH dehydrogenase subunit 5 [K03883; EC 7.1.1.2]
ND6 (23629757): NADH dehydrogenase subunit 6 [K03884; EC 7.1.1.2]
NDUFV1 (121471864): NADH dehydrogenase [ubiquinone] flavoprotein 1, mitochondrial [K03942; EC 7.1.1.2]
NDUFV2 (121500930): NADH dehydrogenase [ubiquinone] flavoprotein 2, mitochondrial [K03943; EC 7.1.1.2]
NDUFV3 (121479502): NADH dehydrogenase [ubiquinone] flavoprotein 3, mitochondrial isoform X1 [K03944]
NDUFA1 (121483574): NADH dehydrogenase [ubiquinone] 1 alpha subcomplex subunit 1 [K03945]
121493526: NADH dehydrogenase [ubiquinone] 1 alpha subcomplex subunit 1 [K03945]
121488990: NADH dehydrogenase [ubiquinone] 1 alpha subcomplex subunit 2-like [K03946]
121479013: LOW QUALITY PROTEIN: NADH dehydrogenase [ubiquinone] 1 alpha subcomplex subunit 2-like [K03946]
NDUFA2 (121497618): NADH dehydrogenase [ubiquinone] 1 alpha subcomplex subunit 2 [K03946]
121495658: NADH dehydrogenase [ubiquinone] 1 alpha subcomplex subunit 2-like [K03946]
121489210: NADH dehydrogenase [ubiquinone] 1 alpha subcomplex subunit 3-like [K03947]
NDUFA3 (121484318): NADH dehydrogenase [ubiquinone] 1 alpha subcomplex subunit 3 [K03947]
121488680: cytochrome c oxidase subunit NDUFA4-like [K03948]
121490077: cytochrome c oxidase subunit NDUFA4 [K03948]
COXFA4 (121474904): cytochrome c oxidase subunit NDUFA4 [K03948]
121477165: cytochrome c oxidase subunit NDUFA4-like [K03948]
121484898: cytochrome c oxidase subunit NDUFA4-like [K03948]
121490982: cytochrome c oxidase subunit NDUFA4-like [K03948]
COXFA4L2 (121491446): NADH dehydrogenase [ubiquinone] 1 alpha subcomplex subunit 4-like 2 [K03948]
121493054: cytochrome c oxidase subunit NDUFA4-like [K03948]
121494305: cytochrome c oxidase subunit NDUFA4-like [K03948]
121495247: cytochrome c oxidase subunit NDUFA4-like [K03948]
NDUFA5 (121474681): NADH dehydrogenase [ubiquinone] 1 alpha subcomplex subunit 5 [K03949]
NDUFA6 (121490800): NADH dehydrogenase [ubiquinone] 1 alpha subcomplex subunit 6 [K03950]
NDUFA7 (121494964): NADH dehydrogenase [ubiquinone] 1 alpha subcomplex subunit 7 [K03951]
NDUFA8 (121474096): NADH dehydrogenase [ubiquinone] 1 alpha subcomplex subunit 8 [K03952]
NDUFA9 (121480080): NADH dehydrogenase [ubiquinone] 1 alpha subcomplex subunit 9, mitochondrial [K03953]
NDUFA10 (121497517): NADH dehydrogenase [ubiquinone] 1 alpha subcomplex subunit 10, mitochondrial [K03954]
NDUFAB1 (121486485): acyl carrier protein, mitochondrial [K03955]
121480128: acyl carrier protein, mitochondrial [K03955]
NDUFA11 (121494608): NADH dehydrogenase [ubiquinone] 1 alpha subcomplex subunit 11 [K03956]
NDUFA12 (121481642): NADH dehydrogenase [ubiquinone] 1 alpha subcomplex subunit 12 [K11352]
NDUFA13 (121496004): NADH dehydrogenase [ubiquinone] 1 alpha subcomplex subunit 13 [K11353]
121486758: NADH dehydrogenase [ubiquinone] 1 beta subcomplex subunit 1-like [K03957]
NDUFB1 (121493192): NADH dehydrogenase [ubiquinone] 1 beta subcomplex subunit 1 [K03957]
121501157: NADH dehydrogenase [ubiquinone] 1 beta subcomplex subunit 1 [K03957]
121494694: NADH dehydrogenase [ubiquinone] 1 beta subcomplex subunit 1-like [K03957]
NDUFB2 (121489530): NADH dehydrogenase [ubiquinone] 1 beta subcomplex subunit 2, mitochondrial [K03958]
121482582: NADH dehydrogenase [ubiquinone] 1 beta subcomplex subunit 2, mitochondrial-like [K03958]
NDUFB3 (121480538): NADH dehydrogenase [ubiquinone] 1 beta subcomplex subunit 3 [K03959]
NDUFB4 (121474623): NADH dehydrogenase [ubiquinone] 1 beta subcomplex subunit 4 [K03960]
NDUFB5 (121477548): NADH dehydrogenase [ubiquinone] 1 beta subcomplex subunit 5, mitochondrial [K03961]
NDUFB6 (121495392): NADH dehydrogenase [ubiquinone] 1 beta subcomplex subunit 6 [K03962]
NDUFB7 (121494405): NADH dehydrogenase [ubiquinone] 1 beta subcomplex subunit 7 [K03963]
NDUFB8 (121485817): NADH dehydrogenase [ubiquinone] 1 beta subcomplex subunit 8, mitochondrial [K03964]
NDUFB9 (121498780): NADH dehydrogenase [ubiquinone] 1 beta subcomplex subunit 9 [K03965]
NDUFB10 (121487695): NADH dehydrogenase [ubiquinone] 1 beta subcomplex subunit 10 [K03966]
NDUFB11 (121483164): NADH dehydrogenase [ubiquinone] 1 beta subcomplex subunit 11, mitochondrial [K11351]
NDUFS1 (121480600): NADH-ubiquinone oxidoreductase 75 kDa subunit, mitochondrial [K03934; EC 7.1.1.2]
NDUFS2 (121471392): NADH dehydrogenase [ubiquinone] iron-sulfur protein 2, mitochondrial [K03935; EC 7.1.1.2]
NDUFS3 (121471242): NADH dehydrogenase [ubiquinone] iron-sulfur protein 3, mitochondrial [K03936; EC 7.1.1.2]
121486326: NADH dehydrogenase [ubiquinone] iron-sulfur protein 4, mitochondrial-like [K03937]
NDUFS4 (121487827): NADH dehydrogenase [ubiquinone] iron-sulfur protein 4, mitochondrial [K03937]
NDUFS5 (121481609): NADH dehydrogenase [ubiquinone] iron-sulfur protein 5 [K03938]
NDUFS6 (121477553): NADH dehydrogenase [ubiquinone] iron-sulfur protein 6, mitochondrial [K03939]
NDUFS7 (121495617): NADH dehydrogenase [ubiquinone] iron-sulfur protein 7, mitochondrial [K03940; EC 7.1.1.2]
NDUFS8 (121472262): NADH dehydrogenase [ubiquinone] iron-sulfur protein 8, mitochondrial isoform X1 [K03941; EC 7.1.1.2]
121498612: NADH dehydrogenase [ubiquinone] 1 subunit C1, mitochondrial-like [K03967]
NDUFC1 (121493923): NADH dehydrogenase [ubiquinone] 1 subunit C1, mitochondrial [K03967]
NDUFC2 (121476412): NADH dehydrogenase [ubiquinone] 1 subunit C2 [K03968]
SLC32A1 (121477786): vesicular inhibitory amino acid transporter [K15015]
RIMS1 (121497116): regulating synaptic membrane exocytosis protein 1 isoform X1 [K15291]
GABRA5 (121489641): gamma-aminobutyric acid receptor subunit alpha-5 [K05175]
GABRA3 (121483153): gamma-aminobutyric acid receptor subunit alpha-3 isoform X1 [K05175]
GABRA1 (121486360): gamma-aminobutyric acid receptor subunit alpha-1 [K05175]
GABRA2 (121472642): gamma-aminobutyric acid receptor subunit alpha-2 isoform X1 [K05175]
GABRA4 (121472746): gamma-aminobutyric acid receptor subunit alpha-4 isoform X1 [K05175]
GABRA6 (121487869): gamma-aminobutyric acid receptor subunit alpha-6 [K05175]
GABRB3 (121488910): gamma-aminobutyric acid receptor subunit beta-3 isoform X1 [K05181]
GABRB1 (121474263): gamma-aminobutyric acid receptor subunit beta-1 [K05181]
GABRB2 (121486108): gamma-aminobutyric acid receptor subunit beta-2 isoform X1 [K05181]
GABRG2 (121486157): gamma-aminobutyric acid receptor subunit gamma-2 isoform X1 [K05186]
GABRG1 (121472638): gamma-aminobutyric acid receptor subunit gamma-1 [K05186]
GABRD (121500295): gamma-aminobutyric acid receptor subunit delta isoform X1 [K05184]
GABRE (121482299): gamma-aminobutyric acid receptor subunit epsilon [K05185]
GABRQ (121483407): gamma-aminobutyric acid receptor subunit theta [K05192]
GABRP (121486116): gamma-aminobutyric acid receptor subunit pi isoform X1 [K05189]
GABRR3 (121487244): LOW QUALITY PROTEIN: gamma-aminobutyric acid receptor subunit rho-3 [K05190]
GABRR1 (121492066): gamma-aminobutyric acid receptor subunit rho-1 [K05190]
GABRR2 (121495811): gamma-aminobutyric acid receptor subunit rho-2 [K05190]

[Compounds on the reference map, across all species]
L-Glutamate; Calcium cation; Glycerol; Phosphatidylcholine; Diacylglycerol; Ethanolamine; Arachidonate; Potassium cation; 4-Aminobutanoate; Phosphatidylethanolamine; Prostaglandin H2; 3',5'-Cyclic AMP; alpha,alpha'-Trehalose 6-phosphate; D-myo-Inositol 1,4,5-trisphosphate; Sodium cation; Anandamide; 2-Arachidonoylglycerol; N-Arachidonoyl-phosphatidylethanolamine; Phospho-anandamide

[Related pathways]
Oxidative phosphorylation; Calcium signaling pathway; Synaptic vesicle cycle; Glutamatergic synapse; GABAergic synapse
